BBSome-mediated cargo-targeting to cilium

Organism: Drosophila melanogaster
Source: Reactome R-DME-5620922; GO: cilium assembly (GO:0060271)

Inferred computationally, by protein orthology, from the curated human pathway; names of forms and residue numbers follow that pathway's proteins.

Parent pathway: Cargo trafficking to the periciliary membrane

References, PMID: 20603001, 24296415, 22139371, 19575670, 17574030, 22072986, 15231740, 19081074

Steps in order:

Step 1: ARL6:GTP and the BBSome bind ciliary cargo
Inputs: ARL6:GTP [plasma membrane] + BBSome [cytosol] + BBSome ciliary cargo [plasma membrane]
Outputs: ARL6:GTP:BBSome:ciliary cargo [plasma membrane]
Where:
  ARL6:GTP = complex of ARL6, GTP
  BBSome = complex of Ghost homologue of BBS7, BBS8, BBS1, BBS9, Ghost homologue of BBS2, BBS4, BBS5, BBIP1
  BBSome ciliary cargo = any of Homologues of SSTR3, SMO(28-787), Homologues of MCHR1
  Homologues of SSTR3 = any of AstC-R2(1-418), AstA-R1(1-418), Rh7(1-418), AstC-R1(1-418)
  Homologues of MCHR1 = any of AstC-R2(1-353), AstA-R1(1-353), Rh7(1-353), AstC-R1(1-353)
  ARL6:GTP:BBSome:ciliary cargo = complex of ARL6:GTP, BBSome, BBSome ciliary cargo
References, PMID: 15258860, 20603001, 25443296, 24296415, 22139371, 19575670, 22389062, 15314642, 22072986
Followed by: step 2

Step 2: ARL6:GTP and the BBSome target cargo to the primary cilium
Inputs: ARL6:GTP:BBSome:ciliary cargo [plasma membrane]
Outputs: ARL6:GTP:BBSome:ciliary cargo [ciliary membrane]
References, PMID: 20603001, 24296415, 22139371, 19575670, 22072986

Participating genes (12): Arl6, AstA-R1, AstC-R1, AstC-R2, BBIP1, BBS1, BBS4, BBS5, BBS8, BBS9, Rh7, smo